# Protein biosynthesis > ribosome biogenesis > large ribosomal subunit (LSU) > LSU processome > pre-60S ribosomal subunit nuclear assembly > PES-BOP1-WDR12 (PeBoW) complex > component PES

Organism: Schrenkiella parvula
Source: MapMan bin assignment (PLAZA 5.0)

Genes assigned to this bin (1):
- Sp6g29490

Identifier: 17.1.2.2.1.10.1
Parent bin: Protein biosynthesis > ribosome biogenesis > large ribosomal subunit (LSU) > LSU processome > pre-60S ribosomal subunit nuclear assembly > PES-BOP1-WDR12 (PeBoW) complex
